Tryptophan metabolism - Euzebya pacifica
KEGG pathway euz00380
Organism: Euzebya pacifica (Prokaryotes > Bacteria > Actinomycetota > Euzebya)
The steps and any description are KEGG's general ones. This genome's genes are matched to them by orthology.
Class: Metabolism > Amino acid metabolism

## Reactions
* L-Tryptophan => L-Formylkynurenine. L-Tryptophan + Oxygen <=> L-Formylkynurenine (R00678, EC 1.13.11.11, 1.13.11.52). Catalysed by tryptophan 2,3-dioxygenase: DVS28_a1422; indoleamine 2,3-dioxygenase: DVS28_a0378.
* 3-Hydroxy-L-kynurenine => 3-Hydroxyanthranilate. 3-Hydroxy-L-kynurenine + H2O <=> 3-Hydroxyanthranilate + L-Alanine (R02668, EC 3.7.1.3). Catalysed by kynureninase: DVS28_a3869.
* 5-Hydroxy-L-tryptophan => Serotonin. 5-Hydroxy-L-tryptophan <=> Serotonin + CO2 (R02701, EC 4.1.1.28). Catalysed by aromatic-L-amino-acid/L-tryptophan decarboxylase: DVS28_a2733.
* L-Tryptophan => Tryptamine. L-Tryptophan <=> Tryptamine + CO2 (R00685, EC 4.1.1.105, 4.1.1.28). Catalysed by aromatic-L-amino-acid/L-tryptophan decarboxylase: DVS28_a2733.
* 3-Hydroxyanthranilate => Cinnavalininate. 2 3-Hydroxyanthranilate + 4 Oxygen <=> Cinnavalininate + 2 Superoxide + 2 Hydrogen peroxide + 2 H+ (R02670, EC 1.11.1.21, 1.11.1.6). Catalysed by catalase: DVS28_a4188; catalase-peroxidase: DVS28_a0058.
* Indole-3-acetaldehyde => Indole-3-acetate. Indole-3-acetaldehyde + NAD+ + H2O <=> Indole-3-acetate + NADH + H+ (R02678, EC 1.2.1.3). Catalysed by aldehyde dehydrogenase (NAD+): DVS28_a3088, DVS28_a4699.
* (Indol-3-yl)acetamide => Indole-3-acetate. (Indol-3-yl)acetamide + H2O <=> Indole-3-acetate + Ammonia (R03096, EC 3.5.1.4). Catalysed by amidase: DVS28_a1321, DVS28_a2828.
* 3-Indoleacetonitrile => Indole-3-acetate. 3-Indoleacetonitrile + 2 H2O <=> Indole-3-acetate + Ammonia (R03093, EC 3.5.5.1). Catalysed by nitrilase: DVS28_a4153.
* L-Formylkynurenine => Formylanthranilate. L-Formylkynurenine + H2O <=> Formylanthranilate + L-Alanine (R03936, EC 3.7.1.3). Catalysed by kynureninase: DVS28_a3869.
* L-Kynurenine => Anthranilate. L-Kynurenine + H2O <=> Anthranilate + L-Alanine (R00987, EC 3.7.1.3). Catalysed by kynureninase: DVS28_a3869.
* 3-Hydroxykynurenamine => 4,8-Dihydroxyquinoline. 3-Hydroxykynurenamine + Oxygen <=> 4,8-Dihydroxyquinoline + Ammonia + Hydrogen peroxide (R04907, EC 1.4.3.4). Catalysed by monoamine oxidase: DVS28_a5039.
* 2-Oxoadipate => Glutaryl-CoA. 2-Oxoadipate + CoA + NAD+ <=> Glutaryl-CoA + CO2 + NADH + H+ (R01933, EC 1.2.1.-). Catalysed by dihydrolipoyl dehydrogenase: DVS28_a2273, DVS28_a3600.
* Crotonoyl-CoA => (S)-3-Hydroxybutanoyl-CoA. (S)-3-Hydroxybutanoyl-CoA <=> Crotonoyl-CoA + H2O (R03026, EC 4.2.1.17). Catalysed by enoyl-CoA hydratase: DVS28_a0738; 3-hydroxyacyl-CoA dehydrogenase / enoyl-CoA hydratase / 3-hydroxybutyryl-CoA epimerase: DVS28_a1536, DVS28_a4223.
* (S)-3-Hydroxybutanoyl-CoA => Acetoacetyl-CoA. (S)-3-Hydroxybutanoyl-CoA + NAD+ <=> Acetoacetyl-CoA + NADH + H+ (R01975, EC 1.1.1.35). Catalysed by 3-hydroxyacyl-CoA dehydrogenase / enoyl-CoA hydratase / 3-hydroxybutyryl-CoA epimerase: DVS28_a1536, DVS28_a4223.
* Acetoacetyl-CoA => Acetyl-CoA. 2 Acetyl-CoA <=> CoA + Acetoacetyl-CoA (R00238, EC 2.3.1.16, 2.3.1.9). Catalysed by acetyl-CoA C-acetyltransferase: DVS28_a0636, DVS28_a1375, DVS28_a1535, DVS28_a1656, DVS28_a2017, DVS28_a2045, DVS28_a3729, DVS28_a4203, DVS28_a4683.
* 5-Hydroxy-L-tryptophan => 5-Hydroxy-N-formylkynurenine. 5-Hydroxy-L-tryptophan + Oxygen <=> 5-Hydroxy-N-formylkynurenine (R02702, EC 1.13.11.52). Catalysed by indoleamine 2,3-dioxygenase: DVS28_a0378.
* 5-Hydroxykynurenine => 5-Hydroxykynurenamine. 5-Hydroxykynurenamine + CO2 <=> 5-Hydroxykynurenine (R04909, EC 4.1.1.28). Catalysed by aromatic-L-amino-acid/L-tryptophan decarboxylase: DVS28_a2733.
* 5-Hydroxykynurenamine => 4,6-Dihydroxyquinoline. 5-Hydroxykynurenamine + H2O + Oxygen <=> 4,6-Dihydroxyquinoline + Ammonia + Hydrogen peroxide + H2O (R04908, EC 1.4.3.4). Catalysed by monoamine oxidase: DVS28_a5039.
* Serotonin => 5-Hydroxyindoleacetaldehyde. Serotonin + H2O + Oxygen <=> 5-Hydroxyindoleacetaldehyde + Ammonia + Hydrogen peroxide (R02908, EC 1.4.3.4). Catalysed by monoamine oxidase: DVS28_a5039.
* 5-Hydroxyindoleacetaldehyde => 5-Hydroxyindoleacetate. 5-Hydroxyindoleacetaldehyde + NAD+ + H2O <=> 5-Hydroxyindoleacetate + H+ + NADH (R04903, EC 1.2.1.3). Catalysed by aldehyde dehydrogenase (NAD+): DVS28_a3088, DVS28_a4699.
* Serotonin => Formyl-5-hydroxykynurenamine. Serotonin + Oxygen <=> Formyl-5-hydroxykynurenamine (R02909, EC 1.13.11.52). Catalysed by indoleamine 2,3-dioxygenase: DVS28_a0378.
* Melatonin => Formyl-N-acetyl-5-methoxykynurenamine. Melatonin + Oxygen <=> Formyl-N-acetyl-5-methoxykynurenamine (R03628, EC 1.13.11.52). Catalysed by indoleamine 2,3-dioxygenase: DVS28_a0378.
* Tryptamine => Indole-3-acetaldehyde. Tryptamine + H2O + Oxygen <=> Indole-3-acetaldehyde + Ammonia + Hydrogen peroxide (R02173, EC 1.4.3.4). Catalysed by monoamine oxidase: DVS28_a5039.
